Inorganic Ion Transport and Metabolism in Porphyromonas catoniae ATCC 51270
Subsystem of EMBL GEMs Porphyromonas catoniae ATCC 51270, a genome-scale metabolic model of Porphyromonas catoniae ATCC 51270. It holds 17 reactions and 7 genes.
The model file names no subsystems; reactions are grouped by the subsystem or pathway that their identifiers have in BiGG, VMH, KEGG or MetaCyc, so a group may be only a fragment of its pathway.

reaction | equation | compartment | EC | gene rule | PMID
CAt6pp: Calcium / sodium antiporter (1:1) | Calcium [cytosol] + Sodium [periplasm] ⇌ Sodium [cytosol] + Calcium [periplasm] | several | - | WP_044168341.1 | -
CD2tpp: Cadmium (+2) transport in via permease (no H+) | Cadmium [periplasm] → Cadmium [cytosol] | several | - | - | -
CLt3_2pp: Chloride transport out via proton antiport (2:1) (periplasm) | H+ [cytosol] + 2 Chloride [periplasm] → 2 Chloride [cytosol] + H+ [periplasm] | several | - | WP_044168933.1 | -
COBALT2tpp: Cobalt transport in via permease (no H+) | Co2+ [periplasm] → Co2+ [cytosol] | several | - | - | -
CU2tpp: Copper transport in via permease (no H+) | Cu2+ [periplasm] → Cu2+ [cytosol] | several | - | - | -
FE2abcpp: Iron (II) transport via ABC system (periplasm) | ATP [cytosol] + H2O [cytosol] + Fe2+ [periplasm] → ADP [cytosol] + Fe2+ [cytosol] + H+ [cytosol] + Phosphate [cytosol] | several | - | WP_044168397.1 | -
Kt2pp: Potassium transport in via proton symport (periplasm) | H+ [periplasm] + Potassium [periplasm] → H+ [cytosol] + Potassium [cytosol] | several | - | WP_044169496.1 or (WP_044169496.1 and WP_081748430.1) | -
MG2tpp: Magnesium (+2) transport in via diffusion | Magnesium [periplasm] → Magnesium [cytosol] | several | - | - | -
NAt3pp: Sodium transport out via proton antiport (cytoplasm to periplasm) | Sodium [cytosol] + H+ [periplasm] → H+ [cytosol] + Sodium [periplasm] | several | - | WP_044168738.1 | -
NH4tpp: Ammonia reversible transport (periplasm) | Ammonium [periplasm] ⇌ Ammonium [cytosol] | several | - | none (spontaneous) | -
NO3t7pp: Nitrate transport in via nitrite antiport (periplasm) | Nitrite [cytosol] + Nitrate [periplasm] → Nitrate [cytosol] + Nitrite [periplasm] | several | - | - | -
NOtpp: NO transport (diffusion) | Nitric oxide [periplasm] ⇌ Nitric oxide [cytosol] | several | - | none (spontaneous) | -
SALCHS4FEabcpp: Salmochelin S4 Fe III transport via ABC system periplasm | ATP [cytosol] + H2O [cytosol] + Salmochelin-S4-Fe-III [periplasm] → ADP [cytosol] + H+ [cytosol] + Phosphate [cytosol] + Salmochelin-S4-Fe-III [cytosol] | several | - | - | -
SALCHS4FER3: Salmochelin S4 Fe III reduction Fe III unloading | Reduced riboflavin + 2 Salmochelin-S4-Fe-III → 2 Fe2+ + 2 H+ + Riboflavin + 2 Salmochelin-S4 | cytosol | - | - | -
SALCHS4tex: Salmochelin S4 transport secretion periplasm | H+ [periplasm] + Salmochelin-S4 [periplasm] → H+ [cytosol] + Salmochelin-S4 [extracellular space] | several | - | - | -
SO4t2pp: Sulfate transport in via proton symport (periplasm to cytoplasm) | H+ [periplasm] + Sulfate [periplasm] → H+ [cytosol] + Sulfate [cytosol] | several | - | - | -
ZN2abcpp: Zinc (Zn+2) ABC transporter, efflux (periplasm) | ATP [cytosol] + H2O [cytosol] + Zinc [cytosol] → ADP [cytosol] + H+ [cytosol] + Phosphate [cytosol] + Zinc [periplasm] | several | 3.6.3.5 | WP_044168328.1 | -

Genes: WP_044168341.1, WP_044168933.1, WP_044168397.1, WP_044169496.1, WP_081748430.1, WP_044168738.1, WP_044168328.1